Solute transport > carrier-mediated transport > MFS superfamily > DHA-1 family > metal chelator transporter (ZIF/TOM)
Arabidopsis thaliana, MapMan bin assignment (PLAZA 5.0)

Identifier: 24.2.2.2.1
Parent bin: Solute transport > carrier-mediated transport > MFS superfamily > DHA-1 family

Genes assigned to this bin (3):
- ZIFL1 (zinc induced facilitator-like 1)
- ZIFL2 (zinc induced facilitator-like 2)
- ZIF1 (zinc induced facilitator 1)
